A KEGG organism pathway
Organism: Mustela lutreola (European mink) (Eukaryotes > Animals > Mammals > Carnivora)
The steps and any description are KEGG's general ones. This genome's genes are matched to them by orthology.

Reaction sequence 1
1. D-Glucose 1-phosphate => UDP-glucose. UTP + D-Glucose 1-phosphate <=> Diphosphate + UDP-glucose (R00289, EC 2.7.7.9). Catalysed by UTP--glucose-1-phosphate uridylyltransferase: UGP2 (131840195).
2. UDP-glucose => UDP-glucuronate. UDP-glucose + H2O + 2 NAD+ <=> UDP-glucuronate + 2 NADH + 2 H+ (R00286, EC 1.1.1.22). Catalysed by UDPglucose 6-dehydrogenase: UGDH (131824776).
3. UDP-glucuronate <=> beta-D-Glucuronoside. UDP-glucuronate + ROH <=> UDP + beta-D-Glucuronoside (R01383, EC 2.4.1.17). Catalysed by glucuronosyltransferase: 131827314, 131823517, 131823538, 131823550, 131823553.
4. beta-D-Glucuronoside => D-Glucuronate. H2O + beta-D-Glucuronoside <=> D-Glucuronate + Alcohol (R01478, EC 3.2.1.31). Catalysed by beta-glucuronidase: GUSB (131819662); klotho: KL (131813780).
5. D-Glucuronate <=> L-Gulonate. L-Gulonate + NADP+ <=> D-Glucuronate + NADPH + H+ (R01481, EC 1.1.1.2). Catalysed by alcohol dehydrogenase (NADP+): AKR1A1 (131809713).
6. L-Gulonate <=> L-Gulono-1,4-lactone. L-Gulono-1,4-lactone + H2O <=> L-Gulonate (R02933, EC 3.1.1.17). Catalysed by gluconolactonase: RGN (131821716).
7. L-Gulono-1,4-lactone => Ascorbate. L-Gulono-1,4-lactone + Oxygen <=> L-xylo-Hexulonolactone + Hydrogen peroxide (R03184, EC 1.1.3.8). Catalysed by L-gulonolactone oxidase: 131833320. Then: Ascorbate <=> L-xylo-Hexulonolactone (R00647). Non-enzymatic. Alternatively: L-Gulono-1,4-lactone + Oxygen <=> Ascorbate + Hydrogen peroxide (R10053, EC 1.1.3.8). Catalysed by L-gulonolactone oxidase: 131833320.

Further reactions
* myo-Inositol => D-Glucuronate. myo-Inositol + Oxygen <=> D-Glucuronate + H2O (R01184, EC 1.13.99.1). Catalysed by inositol oxygenase: MIOX (131839661).
* UDP-glucuronate => D-Glucuronate. UDP-glucuronate + H2O <=> UDP + D-Glucuronate (R08615, EC 2.4.1.17). Catalysed by glucuronosyltransferase: 131827314, 131823517, 131823538, 131823550, 131823553.
* D-Glucuronolactone <=> D-Glucarate. D-Glucuronolactone + NAD+ + 2 H2O <=> D-Glucarate + NADH + H+ (R02957, EC 1.2.1.3). Catalysed by aldehyde dehydrogenase (NAD+): ALDH16A1 (131818934), ALDH2 (131811581), ALDH1B1 (131812893), ALDH3A2 (131815795); aldehyde dehydrogenase family 9 member A1: ALDH9A1 (131815098); aldehyde dehydrogenase family 7 member A1: ALDH7A1 (131832544).
* 2,5-Dioxopentanoate <=> 2-Oxoglutarate. 2,5-Dioxopentanoate + NADP+ + H2O <=> 2-Oxoglutarate + NADPH + H+ (R00264, EC 1.2.1.3). Catalysed by aldehyde dehydrogenase (NAD+): ALDH16A1, ALDH2, ALDH1B1, ALDH3A2.

Compounds on the reference map, across all species
Pyruvate; 2-Oxoglutarate; UDP-glucose; Ascorbate; GDP-mannose; myo-Inositol; UDP-glucuronate; D-Glucuronate; D-Arabinose; D-Xylulose 5-phosphate; L-Arabinose; D-Galacturonate; 2,5-Dioxopentanoate; L-Arabinonate; D-Tagaturonate; UDP-D-galacturonate; 3-Dehydro-L-gulonate; D-Arabinono-1,4-lactone; 5-Dehydro-4-deoxy-D-glucarate; 2-Dehydro-3-deoxy-L-arabinonate; L-Gulonate; D-Glucarate; D-Arabinonate; D-Galactarate; L-Gulono-1,4-lactone; Monodehydroascorbate; L-Ribulose 5-phosphate; L-Arabinono-1,4-lactone; L-Galactono-1,4-lactone; 2-Hydroxy-3-oxopropanoate; Threonate; L-Galactose; GDP-L-galactose; D-Glucuronolactone; beta-D-Glucuronoside; 3-Dehydro-L-threonate; L-xylo-Hexulonolactone; L-Xylulose 5-phosphate; 2-Dehydro-3-deoxy-D-xylonate; 2-Dehydro-3-deoxy-D-glucarate; 1-Phospho-alpha-D-galacturonate; (4R,5S)-4,5,6-Trihydroxy-2,3-dioxohexanoate; D-Glucuronate 1-phosphate; L-Xylonate; L-Lyxonate; Dehydroascorbate; Dehydro-D-arabinono-1,4-lactone; 3-Dehydro-L-gulonate 6-phosphate; L-Gulose; L-Gulose 1-phosphate; GDP-L-gulose; beta-L-Galactose 1-phosphate; L-Galactonate; L-Ascorbate 6-phosphate; D-Galactaro-1,5-lactone; D-Galactaro-1,4-lactone; L-Galactono-1,5-lactone

Name of this pathway: Ascorbate and aldarate metabolism - Mustela lutreola (European mink)
KEGG pathway mlk00053
Class: Metabolism > Carbohydrate metabolism

Modules complete in this genome
* Ascorbate biosynthesis, animals, glucose-1P => ascorbate (M00129)

Related pathways
* Citrate cycle (TCA cycle); Pentose and glucuronate interconversions; Fructose and mannose metabolism; Amino sugar and nucleotide sugar metabolism; Glyoxylate and dicarboxylate metabolism
